Glutathione biosynthesis in Gluconacetobacter takamatsuzukensis

Class: Sulfur metabolism. Proteins placed by automatic annotation (unreviewed entries).

Sub-pathway: glutathione from L-cysteine and L-glutamate
Step 2 of 2: glutathione synthase (EC 6.3.2.3). Genes: gshB (HLH27_06070, A0A7W4KCS6)
  gamma-L-glutamyl-L-cysteine + glycine + ATP = glutathione + ADP + phosphate + H(+) [RHEA:13557]
